# Chloride intracellular channel protein 2 (Chloride intracellular channel exl-1, exl-1, UniProt O45405)

Organism: Caenorhabditis elegans

## Transport
Chloride ion: Cytosol => Extracellular Space; transporter in Cell Membrane

## Function
Probable chloride channel.